Organism: Actinomyces gaoshouyii. Proteins placed by automatic annotation (unreviewed entries).

Sub-pathway: AMP from IMP
Step 1 of 2: adenylosuccinate synthase (EC 6.3.4.4). Genes: purA (GCM10011612_04080, A0A8H9H8G9)
  IMP + L-aspartate + GTP = N(6)-(1,2-dicarboxyethyl)-AMP + GDP + phosphate + 2 H(+) [RHEA:15753]

Pathway: AMP biosynthesis via de novo pathway (purine metabolism) in Actinomyces gaoshouyii.
